Protein lipoylation via endogenous pathway in Gloeobacter kilaueensis JS1

Class: Protein modification. Proteins placed by automatic annotation (unreviewed entries).

Sub-pathway: protein N(6)-(lipoyl)lysine from octanoyl-[acyl-carrier-protein]
Step 1 of 2: lipoyl(octanoyl) transferase (EC 2.3.1.181). Genes: lipB (GKIL_2601, U5QIR2)
  octanoyl-[ACP] + L-lysyl-[protein] = N(6)-octanoyl-L-lysyl-[protein] + holo-[ACP] + H(+) [RHEA:17665]
Step 2 of 2: lipoyl synthase (EC 2.8.1.8). Genes: lipA (GKIL_1081, U5QEH1), lipA (GKIL_3949, U5QR45)
  [[Fe-S] cluster scaffold protein carrying a second [4Fe-4S](2+) cluster] + N(6)-octanoyl-L-lysyl-[protein] + 2 oxidized [2Fe-2S]-[ferredoxin] + 2 S-adenosyl-L-methionine + 4 H(+) = [[Fe-S] cluster scaffold protein] + N(6)-[(R)-dihydrolipoyl]-L-lysyl-[protein] + 4 Fe(3+) + 2 hydrogen sulfide + 2 5'-deoxyadenosine + 2 L-methionine + 2 reduced [2Fe-2S]-[ferredoxin] [RHEA:16585]
